7,8-dihydroneopterin triphosphate biosynthesis in Corynebacterium marinum DSM 44953

Class: Cofactor biosynthesis. Proteins placed by automatic annotation (unreviewed entries).

Sub-pathway: 7,8-dihydroneopterin triphosphate from GTP
Step 1 of 1: GTP cyclohydrolase I (EC 3.5.4.16). Genes: folE (B840_10960, A0A0B6TU32)
  GTP + H2O = 7,8-dihydroneopterin 3'-triphosphate + formate + H(+) [RHEA:17473]
